Organism: Streptomyces gilvosporeus. Proteins placed by automatic annotation (unreviewed entries).

Member: phosphatidylglycerol--prolipoprotein diacylglyceryl transferase (EC 2.5.1.145). Genes: lgt (B1H19_12060, A0A1V0TPI3)
  L-cysteinyl-[prolipoprotein] + a 1,2-diacyl-sn-glycero-3-phospho-(1'-sn-glycerol) = an S-1,2-diacyl-sn-glyceryl-L-cysteinyl-[prolipoprotein] + sn-glycerol 1-phosphate + H(+) [RHEA:56712]

Pathway: lipoprotein biosynthesis (diacylglyceryl transfer) (protein modification) in Streptomyces gilvosporeus.
